Fe-Mo cofactor biosynthesis in Thermotalea metallivorans

Class: Cofactor biosynthesis. Proteins placed by automatic annotation (unreviewed entries).

Other members. Genes: AN619_23180 (A0A140L1U2)
